L-valine biosynthesis in Tuber magnatum

Class: Amino-acid biosynthesis. Proteins placed by automatic annotation (unreviewed entries).

Sub-pathway: L-valine from pyruvate
Step 1 of 4: acetolactate synthase (EC 2.2.1.6). Genes: C7212DRAFT_297872 (A0A317SMX0)
  2 pyruvate + H(+) = (2S)-2-acetolactate + CO2 [RHEA:25249]
Step 2 of 4: ketol-acid reductoisomerase (NADP(+)) (EC 1.1.1.86); ketol-acid reductoisomerase [NAD(P)(+)] (EC 1.1.1.383). Genes: C7212DRAFT_294882 (A0A317SQB4)
  (2R)-2,3-dihydroxy-3-methylbutanoate + NADP(+) = (2S)-2-acetolactate + NADPH + H(+) [RHEA:22068]
  (2R,3R)-2,3-dihydroxy-3-methylpentanoate + NADP(+) = (S)-2-ethyl-2-hydroxy-3-oxobutanoate + NADPH + H(+) [RHEA:13493]
Step 3 of 4: dihydroxy-acid dehydratase (EC 4.2.1.9). Genes: C7212DRAFT_178964 (A0A317SWG6)
  (2R)-2,3-dihydroxy-3-methylbutanoate = 3-methyl-2-oxobutanoate + H2O [RHEA:24809]
  (2R,3R)-2,3-dihydroxy-3-methylpentanoate = (S)-3-methyl-2-oxopentanoate + H2O [RHEA:27694]
Step 3 of 4: dihydroxy-acid dehydratase (EC 4.2.1.9). Genes: C7212DRAFT_288261 (A0A317SXS9)
  (2R,3R)-2,3-dihydroxy-3-methylpentanoate = (S)-3-methyl-2-oxopentanoate + H2O [RHEA:27694]
  (2R)-2,3-dihydroxy-3-methylbutanoate = 3-methyl-2-oxobutanoate + H2O [RHEA:24809]

Not placed at a step:
Other members. Genes: C7212DRAFT_198652 (A0A317SLZ4)
